# RNA processing > RNA modification > tRNA methylation > tRNA adenosine-methyltransferase (TRM13)

Organism: Beta vulgaris
Source: MapMan bin assignment (PLAZA 5.0)

Genes assigned to this bin (1):
- EL10As5g23582

Identifier: 16.5.7.12
Parent bin: RNA processing > RNA modification > tRNA methylation
